L-histidine degradation into L-glutamate in Uria aalge

Class: Amino-acid degradation. Proteins placed by automatic annotation (unreviewed entries).

Sub-pathway: N-formimidoyl-L-glutamate from L-histidine
Step 3 of 3: imidazolonepropionase (EC 3.5.2.7). Genes: Amdhd1 (URIAAL_R06676, A0A7L3UI67)
  4-imidazolone-5-propanoate + H2O = N-formimidoyl-L-glutamate [RHEA:23660]

Not placed at a step:
Other members. Genes: Ftcd (URIAAL_R08486, A0A7L3U714)
